Organism: Eucalyptus grandis

Inferred computationally, by protein orthology, from the curated rice pathway; names of forms and residue numbers follow that pathway's proteins.

Steps in order:

Step 1: threonine ammonia-lyase
Equation: L-Thr → 2OBUTA + NH3
Compartment: cytosol
Catalyst: Homologues of cysteine synthase (LOC_OS03G50510.1), threonine deaminase activity (EC 4.3.1.19)
Where:
  L-Thr = L-threonine zwitterion
  2OBUTA = 2-oxobutanoate
  Homologues of cysteine synthase (LOC_OS03G50510.1) = any of EUGRSUZ_A01589, LOC104456072
Leads to: step 2

Step 2: acetolactate synthase
Equation: 2OBUTA + PYR → 2-aceto-2-hydroxy-butyrate + CO2
Compartment: cytosol
Catalyst: acetolactate synthase, acetolactate synthase activity (EC 2.2.1.6)
Where:
  PYR = pyruvate
  2-aceto-2-hydroxy-butyrate = (S)-2-acetyl-2-hydroxybutanoic acid
  acetolactate synthase = any of Homologues of ACT domain containing protein (LOC_OS02G39570.1), Homologues of Indole-3-pyruvic acid decarboxylase (LOC_OS07G49250.1), Homologues of CBS domain containing membrane protein (LOC_OS03G52690.1), Homologues of tartronate-semialdehyde synthase
  Homologues of ACT domain containing protein (LOC_OS02G39570.1) = any of LOC104428082, LOC104457191
  Homologues of Indole-3-pyruvic acid decarboxylase (LOC_OS07G49250.1) = any of EUGRSUZ_L02272, LOC104429238, LOC104422772, LOC104427843, EUGRSUZ_L01139, LOC104422688, LOC104423824, LOC104422950, EUGRSUZ_A00548, LOC104426367, EUGRSUZ_L01137
  Homologues of CBS domain containing membrane protein (LOC_OS03G52690.1) = any of EUGRSUZ_J03199, EUGRSUZ_L01179
  Homologues of tartronate-semialdehyde synthase = any of EUGRSUZ_L02272, LOC104429238, LOC104422772, LOC104427843, EUGRSUZ_L01139, LOC104422688, LOC104423824, LOC104422950, EUGRSUZ_A00548, LOC104426367, EUGRSUZ_L01137
Leads to: step 3

Step 3: ketol-acid reductoisomerase
Equation: 2-aceto-2-hydroxy-butyrate + NADPH + H+ → 2,3-dihydroxy-3-methylvalerate + NADP+
Compartment: cytosol
Catalyst: LOC104424989, ketol-acid reductoisomerase activity (EC 1.1.1.86)
Where:
  2,3-dihydroxy-3-methylvalerate = (2R,3R)-2,3-dihydroxy-3-methylpentanoic acid
Leads to: step 4

Step 4: dihydroxy-acid dehydratase
Equation: 2,3-dihydroxy-3-methylvalerate → 2-keto-3-methyl-valerate + H2O
Compartment: cytosol
Catalyst: Homologues of dihydroxy-acid dehydratase (LOC_OS08G44530.1), dihydroxy-acid dehydratase activity (EC 4.2.1.9)
Where:
  2-keto-3-methyl-valerate = (S)-3-methyl-2-oxovaleric acid
  Homologues of dihydroxy-acid dehydratase (LOC_OS08G44530.1) = any of EUGRSUZ_H02826, EUGRSUZ_C024882
Leads to: step 5

Step 5: branched-chain amino acid aminotransferase
Equation: 2-keto-3-methyl-valerate + L-Glu → L-Ile + 2OG
Compartment: cytosol
Catalyst: LOC104418416, branched-chain-amino-acid:2-oxoglutarate transaminase activity (EC 2.6.1.42)
Where:
  L-Glu = L-glutamate(1-)
  L-Ile = L-isoleucine zwitterion
  2OG = 2-oxoglutarate(2-)

Genes (21): EUGRSUZ_A00548, EUGRSUZ_A01589, EUGRSUZ_C024882, EUGRSUZ_H02826, EUGRSUZ_J03199, EUGRSUZ_L01137, EUGRSUZ_L01139, EUGRSUZ_L01179, EUGRSUZ_L02272, LOC104418416, LOC104422688, LOC104422772, LOC104422950, LOC104423824, LOC104424989, LOC104426367, LOC104427843, LOC104428082, LOC104429238, LOC104456072, LOC104457191

Name of the pathway: Isoleucine biosynthesis from threonine
Plant Reactome R-EGR-1119460; GO: L-isoleucine biosynthetic process (GO:1901705)

Parent pathway: Amino acid biosynthesis